Organism: Anaerobutyricum hallii. Proteins placed by automatic annotation (unreviewed entries).

Member. Genes: EHLA_0590 (A0A285PNZ2), hypF (DW833_01040, A0A414B9P3)
  C-terminal L-cysteinyl-[HypE protein] + carbamoyl phosphate + ATP + H2O = C-terminal S-carboxamide-L-cysteinyl-[HypE protein] + AMP + phosphate + diphosphate + H(+) [RHEA:55636]

Pathway: [NiFe] hydrogenase maturation (protein modification) in Anaerobutyricum hallii.
